One subsystem of 52773.3 (emmamglass/PATHGENN), a genome-scale metabolic model of Schaalia meyeri: 3 reactions and 2 genes.
The model file names no subsystems; reactions are grouped by the subsystem or pathway that their identifiers have in BiGG, VMH, KEGG or MetaCyc, so a group may be only a fragment of its pathway.
The model names genes by KEGG entries, such as amy:ADJ76_03610. These are probably homologs, not this organism's own genes.

1. octanoyl-[acp]:protein N6-octanoyltransferase, EC 2.3.1.181
   Apoprotein + Octanoyl-ACP <-> Protein N6-(octanoyl)lysine + ACP + H+  (cytosol)
   Genes: amy:ADJ76_03610

2. ATP:lipoate adenylyltransferase, EC 2.7.7.63
   (R)-Lipoic acid + ATP -> PPi + Lipoyl-AMP  (cytosol)
   Genes: amy:ADJ76_04635

3. rxn07585, EC 2.7.7.63
   Lipoyl-AMP + Apoprotein <-> Protein N6-(lipoyl)lysine + AMP + 2 H+  (cytosol)
   Genes: amy:ADJ76_04635

Subsystem: Lipoic acid metabolism